FAD biosynthesis in Diceros bicornis minor

Class: Cofactor biosynthesis. Proteins placed by automatic annotation (unreviewed entries).

Sub-pathway: FAD from FMN
Step 1 of 1: FAD synthase (EC 2.7.7.2). Genes: HPG69_007460 (A0A7J7F879)
  FMN + ATP + H(+) = FAD + diphosphate [RHEA:17237]
